Organism: Nonomuraea deserti. Proteins placed by automatic annotation (unreviewed entries).

Sub-pathway: N(2)-acetyl-L-ornithine from L-glutamate
Step 1 of 4: amino-acid N-acetyltransferase (EC 2.3.1.1); glutamate N-acetyltransferase (EC 2.3.1.35). Genes: argJ (E1292_26465, A0A4R4V986)
  L-glutamate + acetyl-CoA = N-acetyl-L-glutamate + CoA + H(+) [RHEA:24292]
  N(2)-acetyl-L-ornithine + L-glutamate = N-acetyl-L-glutamate + L-ornithine [RHEA:15349]
Step 2 of 4: acetylglutamate kinase (EC 2.7.2.8). Genes: argB (E1292_26470, A0A4R4V8F4)
  N-acetyl-L-glutamate + ATP = N-acetyl-L-glutamyl 5-phosphate + ADP [RHEA:14629]
Step 3 of 4: N-acetyl-gamma-glutamyl-phosphate reductase (EC 1.2.1.38). Genes: argC (E1292_26460, A0A4R4VMK6)
  N-acetyl-L-glutamate 5-semialdehyde + phosphate + NADP(+) = N-acetyl-L-glutamyl 5-phosphate + NADPH + H(+) [RHEA:21588]
Step 4 of 4: acetylornithine transaminase (EC 2.6.1.11). Genes: argD (E1292_26475, A0A4R4VF66)
  N(2)-acetyl-L-ornithine + 2-oxoglutarate = N-acetyl-L-glutamate 5-semialdehyde + L-glutamate [RHEA:18049]

Sub-pathway: carbamoyl phosphate from bicarbonate
Step 1 of 1: carbamoyl-phosphate synthase (glutamine-hydrolyzing) (EC 6.3.5.5). Genes: carA (E1292_39840, A0A4R4UZ72)
  hydrogencarbonate + L-glutamine + 2 ATP + H2O = carbamoyl phosphate + L-glutamate + 2 ADP + phosphate + 2 H(+) [RHEA:18633]
  L-glutamine + H2O = L-glutamate + NH4(+) [RHEA:15889]
Step 1 of 1: carbamoyl-phosphate synthase (glutamine-hydrolyzing) (EC 6.3.5.5); carbamoyl-phosphate synthase (ammonia) (EC 6.3.4.16). Genes: carB (E1292_39835, A0A4R4V080)
  hydrogencarbonate + L-glutamine + 2 ATP + H2O = carbamoyl phosphate + L-glutamate + 2 ADP + phosphate + 2 H(+) [RHEA:18633]
  hydrogencarbonate + NH4(+) + 2 ATP = carbamoyl phosphate + 2 ADP + phosphate + 2 H(+) [RHEA:18029]

Sub-pathway: L-arginine from L-ornithine and carbamoyl phosphate
Step 2 of 3: argininosuccinate synthase (EC 6.3.4.5). Genes: argG (E1292_48120, A0A4R4U4S4), argG (E1292_26490, A0A4V2Y9U9)
  L-citrulline + L-aspartate + ATP = 2-(N(omega)-L-arginino)succinate + AMP + diphosphate + H(+) [RHEA:10932]
Step 3 of 3: argininosuccinate lyase (EC 4.3.2.1). Genes: argH (E1292_26495, A0A4R4VCK2)
  2-(N(omega)-L-arginino)succinate = fumarate + L-arginine [RHEA:24020]

Not placed at a step:
Other members. Genes: argR (E1292_26485, A0A4R4VGV2)

Pathway: L-arginine biosynthesis (amino-acid biosynthesis) in Nonomuraea deserti.
